Amino acid metabolism > biosynthesis > aspartate family > asparagine > omega-amidase
Malus domestica, MapMan bin assignment (PLAZA 5.0)

Identifier: 4.1.2.1.4
Parent bin: Amino acid metabolism > biosynthesis > aspartate family > asparagine

Genes assigned to this bin (4):
MD08G1069600, MD09G1185100, MD15G1052400, MD15G1052500
